Organism: Roseicitreum antarcticum. Proteins placed by automatic annotation (unreviewed entries).

Sub-pathway: glutathione from L-cysteine and L-glutamate
Step 2 of 2: glutathione synthase (EC 6.3.2.3). Genes: gshB (SAMN04488238_101618, A0A1H2SIV3)
  gamma-L-glutamyl-L-cysteine + glycine + ATP = glutathione + ADP + phosphate + H(+) [RHEA:13557]

Pathway: glutathione biosynthesis (sulfur metabolism) in Roseicitreum antarcticum.
